Organism: Trochodendron aralioides
Source: MapMan bin assignment (PLAZA 5.0)

Genes assigned to this bin (1):
- TAR623G1653

MapMan bin: RNA processing > pre-mRNA splicing > U2-type-intron-specific major spliceosome > U2 small nuclear ribonucleoprotein particle (snRNP) > protein factor (U2B)
Identifier: 16.2.1.2.2
Parent bin: RNA processing > pre-mRNA splicing > U2-type-intron-specific major spliceosome > U2 small nuclear ribonucleoprotein particle (snRNP)
